KBase model GCF_000953535.1, a genome-scale metabolic model of Fermentimonas caenicola: subsystems with one or two reactions
The model file names no subsystems; reactions are grouped by the subsystem or pathway that their identifiers have in BiGG, VMH, KEGG or MetaCyc, so a group may be only a fragment of its pathway.

Methane metabolism
- ATP + D-fructose-6-phosphate <=> ADP + H+ + D-fructose-1,6-bisphosphate in the cytosol. ATP:D-fructose-6-phosphate 1-phosphotransferase (EC 2.7.1.11), encoded by ING2E5B_RS10295 and ING2E5B_RS07650.
- D-fructose-1,6-bisphosphate <=> Glycerone-phosphate + Glyceraldehyde3-phosphate in the cytosol. D-fructose-1,6-bisphosphate D-glyceraldehyde-3-phosphate-lyase (glycerone-phosphate-forming) (EC 4.1.2.13), encoded by ING2E5B_RS05195.

superpathway of (Kdo)2-lipid A biosynthesis
- D-Arabinose5-phosphate <=> D-Ribulose5-phosphate in the cytosol. D-arabinose-5-phosphate aldose-ketose-isomerase (EC 5.3.1.13), encoded by ING2E5B_RS05925.

Cysteine Metabolism
- H2S2O3 + O-Acetyl-L-serine + trdrd => Acetate + H+ + Sulfite + L-Cysteine + trdox in the cytosol. O3-acetyl-L-serine:thiosulfate 2-amino-2-carboxyethyltransferase (reducing, L-cysteine-forming) (EC 2.5.1.47, 2.5.1.49), encoded by ING2E5B_RS08915 and ING2E5B_RS04535.

Taurine and hypotaurine metabolism
- ATP + Acetate <=> ADP + Acetylphosphate in the cytosol. ATP:acetate phosphotransferase (EC 2.7.2.1, 2.7.2.15), encoded by ING2E5B_RS00710.
- Phosphate + Acetyl-CoA <=> CoA + Acetylphosphate in the cytosol. acetyl-CoA:phosphate acetyltransferase (EC 2.3.1.8), encoded by ING2E5B_RS00720.

Transport, Vacuolar
- H2O [cytosol] => H2O [extracellular space]. H2Ot5, no gene assigned.

Purine and Pyrimidine Biosynthesis
- S-Dihydroorotate + Menaquinone 8 => Orotate + Menaquinol 8 in the cytosol. dihydroorotic acid (menaquinone-8) (EC 1.3.3.1), encoded by (ING2E5B_RS05050 and ING2E5B_RS05045) or ING2E5B_RS11595.

Transport, Outer Membrane Porin
- Nicotinamide ribonucleotide [extracellular space] <=> Nicotinamide ribonucleotide [cytosol]. NMN permease, encoded by ING2E5B_RS05570.

Carbon fixation in photosynthetic organisms
- Sedoheptulose 1,7-bisphosphate <=> Glycerone-phosphate + D-Erythrose4-phosphate in the cytosol. Sedoheptulose 1,7-bisphosphate D-glyceraldehyde-3-phosphate-lyase (EC 4.1.2.-, 4.1.2.13), encoded by ING2E5B_RS05195.
- D-fructose-6-phosphate + Glyceraldehyde3-phosphate <=> D-Xylulose5-phosphate + D-Erythrose4-phosphate in the cytosol. D-Fructose 6-phosphate:D-glyceraldehyde-3-phosphate glycolaldehyde transferase (EC 2.2.1.1), encoded by ING2E5B_RS06700.

Transport, periplasmatic
- H+ [extracellular space] + Uridine [extracellular space] <=> H+ [cytosol] + Uridine [cytosol]. Uridine permease, encoded by ING2E5B_RS09370.

Lipoic acid metabolism
- ATP + Lipoate <=> PPi + Lipoyl-AMP in the cytosol. ATP:lipoate adenylyltransferase (EC 2.7.7.63), encoded by ING2E5B_RS06685 and ING2E5B_RS08445.

superoxide radicals degradation
- 2 H+ + 2 O2- => O2 + H2O2 in the cytosol. Superoxide:superoxide oxidoreductase (EC 1.15.1.1), encoded by ING2E5B_RS00065.

superpathway of chorismate metabolism
- H2O + GTP => Formate + H+ + 7,8-Dihydroneopterin 3'-triphosphate in the cytosol. GTP 7,8-8,9-dihydrolase (EC 3.5.4.16), encoded by ING2E5B_RS03655.
- 1-4-Dihydroxy-2-naphthoate + Farnesylfarnesylgeraniol => CO2 + PPi + 2-Demethylmenaquinol 8 in the cytosol. 1,4-dihydroxy-2-naphthoate octaprenyltransferase (EC 2.5.1.74), no gene assigned.

Lysine degradation
- 2-Oxo-6-aminocaproate => H2O + H+ + delta1-Piperideine-2-carboxylate in the cytosol. 6-Amino-2-oxohexanoate cyclation, no gene assigned.
- L-Lysine <=> L-beta-Lysine in the cytosol. L-Lysine 2,3-aminomutase (EC 5.4.3.2), encoded by ING2E5B_RS00775.

Nitrogen metabolism
- H+ + H2CO3 <=> H2O + CO2 in the cytosol. carbonate hydro-lyase (carbon-dioxide-forming) (EC 4.2.1.1), encoded by ING2E5B_RS00025.
- 2 H2O + NH3 + 6 Cytochrome c3+ <=> 8 H+ + Nitrite + 6 Cytochrome c2+ in the cytosol. ammonia:ferricytochrome-c oxidoreductase (EC 1.7.2.2), encoded by ING2E5B_RS09165.

Citric Acid Cycle
- Fumarate + Menaquinol 8 <=> Succinate + Menaquinone 8 in the cytosol. fumarate reductase (EC 1.3.99.1), encoded by ING2E5B_RS00280 or (ING2E5B_RS00280 and ING2E5B_RS00275).
- Fumarate + 2-Demethylmenaquinol 8 <=> Succinate + 2-Demethylmenaquinone 8 in the cytosol. fumarate reductase (EC 1.3.99.1), encoded by ING2E5B_RS00280 or (ING2E5B_RS00280 and ING2E5B_RS00275).

rubber biosynthesis
- Isopentenyldiphosphate + Farnesyldiphosphate => PPi + H+ + trans,trans,cis-Geranylgeranyl diphosphate in the cytosol. Farnesyl diphosphate:Isopentenyl diphosphate farnesyl cistransferase (EC 2.5.1.-), encoded by ING2E5B_RS09970 and ING2E5B_RS11010.

Tryptophan metabolism
- H2O + L-Tryptophan => NH3 + Pyruvate + indol in the cytosol. L-tryptophan indole-lyase (deaminating; pyruvate-forming) (EC 4.1.99.1), encoded by ING2E5B_RS06490.

Glutathione metabolism
- H2O + Cys-Gly <=> Glycine + L-Cysteine in the cytosol. L-cysteinylglycine dipeptidase (EC 3.4.11.1, 3.4.11.2, 3.4.11.23), encoded by ING2E5B_RS03425 or (ING2E5B_RS08670 and ING2E5B_RS00320).
- L-Glutamate + Cys-Gly => H2O + GSH in the cytosol. glutathione gamma-glutamylaminopeptidase (EC 2.3.2.2, 3.4.19.13), no gene assigned.

heterolactic fermentation
- NAD + 6-Phospho-D-gluconate <=> NADH + CO2 + D-Ribulose5-phosphate in the cytosol. rxn11040 (EC 1.1.1.343, 1.1.1.44), encoded by ING2E5B_RS11415.

ATP biosynthesis
- ADP [cytosol] + Phosphate [cytosol] + 4 H+ [extracellular space] <=> H2O [cytosol] + ATP [cytosol] + 3 H+ [cytosol]. F(1)-ATPase (EC 3.6.3.14, 7.1.2.2), encoded by ING2E5B_RS04140 and ING2E5B_RS04110 and ING2E5B_RS04135 and ING2E5B_RS04100 and ING2E5B_RS04105.

D-Alanine metabolism
- L-Alanine <=> D-Alanine in the cytosol. alanine racemase (EC 5.1.1.1), encoded by ING2E5B_RS01475.
- ATP + 2 D-Alanine => ADP + Phosphate + H+ + Ala-Ala in the cytosol. D-AlanineD-Alanine ligase (ADP-forming) (EC 6.3.2.4), no gene assigned.

aerobic respiration I (cytochrome c)
- NADH + H+ + Ubiquinone-8 => NAD + Ubiquinol-8 in the cytosol. dihydronicotinamide adenine dinucleotide-coenzyme Q reductase (EC 1.6.5.2, 1.6.5.3, 1.6.5.9), encoded by ING2E5B_RS04490 and ING2E5B_RS03465 and ING2E5B_RS02920.
- Succinate + Ubiquinone-8 <=> Fumarate + Ubiquinol-8 in the cytosol. fumarate reductase complex (i.e. FRD, involved in anaerobic respiration, repressed in aerobic respiration) (EC 1.3.5.1, 1.3.99.1), encoded by ING2E5B_RS00280 or (ING2E5B_RS00280 and ING2E5B_RS00275).

acetoin degradation
- NAD + CoA + ACTN <=> NADH + Acetyl-CoA + H+ + Acetaldehyde in the cytosol. acetyl-CoA:acetoin O-acetyltransferase (EC 2.3.1.190), encoded by ING2E5B_RS08460 and ING2E5B_RS08465 and ING2E5B_RS07755 and ING2E5B_RS07765 and ING2E5B_RS08450.

Benzoate degradation
- H+ + 4-Carboxymuconolactone => CO2 + 3-oxoadipate-enol-lactone in the cytosol. 4-Carboxymuconolactone carboxy-lyase (EC 4.1.1.44), encoded by ING2E5B_RS07415.

beta-Alanine metabolism
- L-Aspartate + H+ => CO2 + beta-Alanine in the cytosol. L-aspartate 1-carboxy-lyase (beta-alanine-forming) (EC 4.1.1.11, 4.1.1.15), encoded by ING2E5B_RS09260.
- ATP + beta-Alanine + Pantoate => PPi + AMP + 2 H+ + PAN in the cytosol. (R)-Pantoate:beta-alanine ligase (AMP-forming) (EC 6.3.2.1), encoded by ING2E5B_RS09265.

long-chain fatty acid activation
- ATP + CoA + ocdca => PPi + AMP + H+ + strcoa in the cytosol. acyl-coenzyme A ligase (EC 6.2.1.3), encoded by ING2E5B_RS04430 and ING2E5B_RS11460 and ING2E5B_RS09900 and ING2E5B_RS05390 and ING2E5B_RS04260.
- ATP + CoA + Myristic acid => PPi + AMP + H+ + Myristoyl-CoA in the cytosol. acyl-coenzyme A ligase (EC 6.2.1.3), encoded by ING2E5B_RS04430 and ING2E5B_RS11460 and ING2E5B_RS09900 and ING2E5B_RS05390 and ING2E5B_RS04260.

Central Metabolism
- CO2 + H+ + Succinyl-CoA + Reducedferredoxin <=> CoA + 2-Oxoglutarate + Oxidizedferredoxin in the cytosol. 2-oxoglutarate synthase (rev) (EC 1.2.7.3), encoded by (ING2E5B_RS07610 and ING2E5B_RS01990) or ING2E5B_RS02000 or (ING2E5B_RS01995 and ING2E5B_RS07615) or ING2E5B_RS01985.

Carbon fixation pathways in prokaryotes
- Fumarate + FADH2 => FAD + Succinate + H+ in the cytosol. Succinate:(acceptor) oxidoreductase (EC 1.3.99.1), encoded by ING2E5B_RS00280 and ING2E5B_RS00275.

superpathway of cytosolic glycolysis (plants), pyruvate dehydrogenase and TCA cycle
- NAD + CoA + 2-Oxoglutarate <=> NADH + CO2 + Succinyl-CoA in the cytosol. 2-Oxoglutarate dehydrogenase complex (EC 1.2.1.M9, 1.2.4.2, 1.8.1.4), encoded by ING2E5B_RS11840 or ING2E5B_RS11845.

Channel-type facilitator
- H+ [extracellular space] + K+ [cytosol] <=> H+ [cytosol] + K+ [extracellular space]. potassium transport out via proton antiport (EC 2.A.37.-.-), encoded by ING2E5B_RS05510 or ING2E5B_RS05505.

trehalose biosynthesis I
- UDP-glucose + D-glucose-6-phosphate <=> UDP + Trehalose 6-phosphate in the cytosol. UDPglucose:D-glucose-6-phosphate 1-alpha-D-glucosyltransferase (EC 2.4.1.15), encoded by ING2E5B_RS01275.

Nucleotide Metabolism
- AMP + Triphosphate <=> ADP + PPi in the cytosol. adenylate kinase (Inorganic triphosphate), encoded by ING2E5B_RS00050.

Aminobenzoate degradation
- H2O + 4-Nitrophenyl phosphate => Phosphate + PNP in the cytosol. 4-Nitrophenyl phosphate phosphohydrolase (EC 3.1.3.1, 3.1.3.2, 3.1.3.41), encoded by ING2E5B_RS05595 and ING2E5B_RS04980 and ING2E5B_RS03260 and ING2E5B_RS10310.

superpathway of histidine, purine, and pyrimidine biosynthesis
- S-Dihydroorotate + Ubiquinone-8 => Orotate + Ubiquinol-8 in the cytosol. (S)-dihydroorotate:quinone oxidoreductase (EC 1.3.3.1, 1.3.5.2), encoded by (ING2E5B_RS05050 and ING2E5B_RS05045) or ING2E5B_RS11595.

sedoheptulose bisphosphate bypass
- ATP + Sedoheptulose7-phosphate <=> ADP + H+ + Sedoheptulose 1,7-bisphosphate in the cytosol. ATP:Sedoheptulose 7-phosphate 1-phosphotransferase (EC 2.7.1.11), encoded by ING2E5B_RS10295 and ING2E5B_RS07650.

pentose phosphate pathway (oxidative branch) I
- NADP + D-glucose-6-phosphate <=> NADPH + H+ + 6-phospho-D-glucono-1-5-lactone in the cytosol. D-glucose-6-phosphate:NADP+ 1-oxidoreductase (EC 1.1.1.363, 1.1.1.49), encoded by ING2E5B_RS00675.

Fatty acid activation
- ATP + CoA + octadecenoate => PPi + AMP + Octadecenoyl-CoA in the cytosol. fatty-acid--CoA ligase (octadecenoate), encoded by ING2E5B_RS04430 and ING2E5B_RS11460 and ING2E5B_RS09900 and ING2E5B_RS05390 and ING2E5B_RS04260.

Phenylalanine metabolism
- 2-Oxoglutarate + L-Phenylalanine <=> L-Glutamate + Phenylpyruvate in the cytosol. L-Phenylalanine:2-oxoglutarate aminotransferase (EC 2.6.1.1, 2.6.1.5, 2.6.1.57), encoded by ING2E5B_RS10080 or ING2E5B_RS03965.

Valine, leucine, and isoleucine metabolism
- NAD + 2-Isopropylmalate => NADH + CO2 + 4MOP in the cytosol. 3-isopropylmalate dehydrogenase, no gene assigned.

1,3-propanediol biosynthesis (engineered)
- D-Glucose [extracellular space] + H+ [extracellular space] => D-Glucose [cytosol] + H+ [cytosol]. D-glucose transport in via proton symport, no gene assigned.

Teichoic acid biosynthesis
- Isopentenyldiphosphate + all-trans-Hexaprenyl diphosphate => PPi + H+ + all-trans-Heptaprenyl diphosphate in the cytosol. trans-hexaprenyltranstransferase (EC 2.5.1.-, 2.5.1.30), no gene assigned.

Lipid A-core biosynthesis (E. coli K-12)
- 3 H+ + kdo2-lipid a + ADP-L-glycero-D-manno-heptose => ADP + heptosyl-kdo2-lipidA in the cytosol. heptosyltransferase I (LPS core synthesis) (EC 2.4.-.-), no gene assigned.
- ADP-L-glycero-D-manno-heptose + heptosyl-kdo2-lipidA => ADP + heptosyl-heptosyl-kdo2-lipidA in the cytosol. heptosyltransferase II (LPS core synthesis) (EC 2.-.-.-), no gene assigned.

L-isoleucine degradation I
- NAD + CoA + 3MOP => NADH + CO2 + 2-Methylbutyryl-CoA in the cytosol. (S)-3-methyl-2-oxopentanoate:NAD+ 2-oxidoreductase (CoA-methylbutanoylating) (EC 1.2.1.-, 1.2.1.25), no gene assigned.

L-leucine degradation I
- NAD + CoA + 4MOP => NADH + CO2 + Isovaleryl-CoA in the cytosol. 4-methyl-2-oxopentanoate:NAD+ oxidoreductase (CoA-mehtylpropanoylating) (EC 1.2.1.25), no gene assigned.

Transport, extracellular
- Ca2+ [extracellular space] + H+ [cytosol] => Ca2+ [cytosol] + H+ [extracellular space]. calcium transport in/out via proton antiporter (EC 2.A.19.-.-), no gene assigned.

Lipids
- 12 NADPH + Acetyl-CoA + 17 H+ + 6 Malonyl-CoA => 5 H2O + 12 NADP + 7 CoA + 6 CO2 + Myristic acid in the cytosol. b-ketoacyl synthetase (n-C14:0), no gene assigned.

L-lysine biosynthesis I
- Pyruvate + L-Aspartate4-semialdehyde => 2 H2O + H+ + Dihydrodipicolinate in the cytosol. L-Aspartate-4-semialdehyde hydro-lyase (adding pyruvate and cyclizing) (EC 4.2.1.52), no gene assigned.

Fatty acid synthesis
- 16 NADPH + 15 H+ + Acetoacetyl-ACP + 7 Malonyl-acyl-carrierprotein- => 8 H2O + 16 NADP + 7 CO2 + 7 ACP + Octadecanoyl-ACP in the cytosol. Fatty acid biosynthesis (n-C18:0), no gene assigned.

Toluene degradation
- H2O + NADP + p-Hydroxybenzaldehyde => NADPH + 2 H+ + 4-Hydroxybenzoate in the cytosol. 4-Hydroxybenzaldehyde:NADP+ oxidoreductase (EC 1.2.1.7), no gene assigned.